PpGpp biosynthesis in Aedoeadaptatus ivorii

Class: Purine metabolism. Proteins placed by automatic annotation (unreviewed entries).

Sub-pathway: ppGpp from GTP
Step 1 of 2: GTP diphosphokinase (EC 2.7.6.5). Genes: relA (NCTC13079_00851, A0A448V1I2)
  GTP + ATP = guanosine 3'-diphosphate 5'-triphosphate + AMP [RHEA:22088]

Not placed at a step:
Other members. Genes: ywaC (NCTC13079_00703, A0A3S4YPB8)
